7-cyano-7-deazaguanine biosynthesis in Pseudoduganella dura

Class: Purine metabolism. Proteins placed by automatic annotation (unreviewed entries).

Member: 6-carboxytetrahydropterin synthase (EC 4.1.2.50). Genes: queD (GJV26_28080, A0A6I3XX04)
  7,8-dihydroneopterin 3'-triphosphate + H2O = 6-carboxy-5,6,7,8-tetrahydropterin + triphosphate + acetaldehyde + 2 H(+) [RHEA:27966]
Member: 7-carboxy-7-deazaguanine synthase (EC 4.3.99.3). Genes: queE (GJV26_28075, A0A6I3XHF3)
  6-carboxy-5,6,7,8-tetrahydropterin + H(+) = 7-carboxy-7-carbaguanine + NH4(+) [RHEA:27974]
Member: 7-cyano-7-deazaguanine synthase (EC 6.3.4.20). Genes: queC (GJV26_10475, A0A6I3XEE0)
  7-carboxy-7-carbaguanine + NH4(+) + 2 ATP = 7-cyano-7-carbaguanine + 2 AMP + 2 diphosphate + 2 H(+) [RHEA:27982]
